# Tyrosine metabolism - Gloeothece citriformis
KEGG pathway cyc00350
Organism: Gloeothece citriformis (Prokaryotes > Bacteria > Cyanobacteriota > Gloeothece)
Derived from the reference map by orthology, which does not show that the pathway is active here.
Class: Metabolism > Amino acid metabolism

Reactions:
  L-Tyrosine <=> 3-(4-Hydroxyphenyl)pyruvate. L-Tyrosine + 2-Oxoglutarate <=> 3-(4-Hydroxyphenyl)pyruvate + L-Glutamate (R00734, EC 2.6.1.1, 2.6.1.9). Catalysed by aspartate aminotransferase: PCC7424_4784; histidinol-phosphate aminotransferase: PCC7424_4240.
  3-(4-Hydroxyphenyl)pyruvate => Homogentisate. 3-(4-Hydroxyphenyl)pyruvate + Oxygen <=> Homogentisate + CO2 (R02521, EC 1.13.11.27). Catalysed by 4-hydroxyphenylpyruvate dioxygenase: PCC7424_1807.
  3-(4-Hydroxyphenyl)pyruvate <=> 2-Hydroxy-3-(4-hydroxyphenyl)propenoate (R03342, EC 5.3.2.1). Catalysed by phenylpyruvate tautomerase: PCC7424_3169.
  Succinate semialdehyde => Succinate. Succinate semialdehyde + NAD+ + H2O <=> Succinate + NADH + H+ (R00713, EC 1.2.1.16). Catalysed by succinate-semialdehyde dehydrogenase / glutarate-semialdehyde dehydrogenase: PCC7424_2737.
  Succinate semialdehyde => Succinate. Succinate semialdehyde + NADP+ + H2O <=> Succinate + NADPH + H+ (R00714, EC 1.2.1.16, 1.2.1.79). Catalysed by succinate-semialdehyde dehydrogenase / glutarate-semialdehyde dehydrogenase: PCC7424_2737.
  3,4-Dihydroxyphenylethyleneglycol <=> 3,4-Dihydroxymandelaldehyde. 3,4-Dihydroxyphenylethyleneglycol + NAD+ <=> 3,4-Dihydroxymandelaldehyde + NADH + H+ (R04880, EC 1.1.1.1). Catalysed by S-(hydroxymethyl)glutathione dehydrogenase / alcohol dehydrogenase: PCC7424_3972; acetaldehyde dehydrogenase / alcohol dehydrogenase: PCC7424_3674; alcohol dehydrogenase, propanol-preferring: PCC7424_5710.
